Organism: Rhodobacter aestuarii. Proteins placed by automatic annotation (unreviewed entries).

Sub-pathway: L-homocysteine from O-succinyl-L-homoserine
Step 1 of 1. Genes: metZ (SAMN05421580_10966, A0A1N7P523)
  O-succinyl-L-homoserine + hydrogen sulfide = L-homocysteine + succinate [RHEA:27826]

Sub-pathway: L-homoserine from L-aspartate
Step 1 of 3: aspartate kinase (EC 2.7.2.4). Genes: SAMN05421580_107129 (A0A1N7NA56)
  L-aspartate + ATP = 4-phospho-L-aspartate + ADP [RHEA:23776]
Step 2 of 3: aspartate-semialdehyde dehydrogenase (EC 1.2.1.11). Genes: asd (SAMN05421580_106116, A0A1N7MQL1)
  L-aspartate 4-semialdehyde + phosphate + NADP(+) = 4-phospho-L-aspartate + NADPH + H(+) [RHEA:24284]

Sub-pathway: O-acetyl-L-homoserine from L-homoserine
Step 1 of 1: homoserine O-acetyltransferase (EC 2.3.1.31). Genes: metAA (SAMN05421580_11243, A0A1N7Q0A9)
  L-homoserine + acetyl-CoA = O-acetyl-L-homoserine + CoA [RHEA:13701]

Not placed at a step:
Other members. Genes: SAMN05421580_102166 (A0A1N7JY68)

Pathway: L-methionine biosynthesis via de novo pathway (amino-acid biosynthesis) in Rhodobacter aestuarii.
